7-cyano-7-deazaguanine biosynthesis in Euhalothece natronophila Z-M001

Class: Purine metabolism. Proteins placed by automatic annotation (unreviewed entries).

Member: 6-carboxytetrahydropterin synthase (EC 4.1.2.50). Genes: FRE64_05880 (A0A5B8NKA4), queD (FRE64_16690, A0A5B8NU95)
  7,8-dihydroneopterin 3'-triphosphate + H2O = 6-carboxy-5,6,7,8-tetrahydropterin + triphosphate + acetaldehyde + 2 H(+) [RHEA:27966]
Member: 7-carboxy-7-deazaguanine synthase (EC 4.3.99.3). Genes: queE (FRE64_04205, A0A5B8NIX5)
  6-carboxy-5,6,7,8-tetrahydropterin + H(+) = 7-carboxy-7-carbaguanine + NH4(+) [RHEA:27974]
Member: 7-cyano-7-deazaguanine synthase (EC 6.3.4.20). Genes: queC (FRE64_15190, A0A5B8NT07)
  7-carboxy-7-carbaguanine + NH4(+) + 2 ATP = 7-cyano-7-carbaguanine + 2 AMP + 2 diphosphate + 2 H(+) [RHEA:27982]
